# Cellular respiration > oxidative phosphorylation > ATP synthase complex > peripheral MF1 subcomplex > subunit delta/OSCP

Organism: Quercus lobata
Source: MapMan bin assignment (PLAZA 5.0)

Genes assigned to this bin (1):
- QL04p006659

Identifier: 2.4.6.2.4
Parent bin: Cellular respiration > oxidative phosphorylation > ATP synthase complex > peripheral MF1 subcomplex
